Purine nucleoside salvage in Streptomyces tsukubensis NRRL18488

Class: Purine metabolism. Proteins placed by automatic annotation (unreviewed entries).

Member: purine-nucleoside phosphorylase (EC 2.4.2.1). Genes: STSU_021460 (I2MZX1)
  a purine D-ribonucleoside + phosphate = a purine nucleobase + alpha-D-ribose 1-phosphate [RHEA:19805]
Member: purine-nucleoside phosphorylase (EC 2.4.2.1). Genes: STSU_012435 (A0A7G3UFJ8)
  a purine 2'-deoxy-D-ribonucleoside + phosphate = a purine nucleobase + 2-deoxy-alpha-D-ribose 1-phosphate [RHEA:36431]
